Pentose phosphate pathway in Actinotignum schaalii CCUG 27420

Genome GCF_000724605.1 (Actinomycetota); 7 of 8 orthologous groups present.

- Zwf, Glucose-6-phosphate dehydrogenase (COG0364; EC 1.1.1.49): FB03_RS02035 (WP_026429339.1, 506 aa)
- Pgl, 6-phosphogluconolactonase (COG0363; EC 3.1.1.31): FB03_RS05955 (WP_026429182.1, 256 aa)
- Gnd, 6-phosphogluconate dehydrogenase (COG0362; EC 1.1.1.44): FB03_RS07095 (WP_026429000.1, 485 aa)
- Rpe, Ribulose-5-phosphate 3-epimerase (COG0036; EC 5.1.3.1): FB03_RS02310 (WP_026429383.1, 224 aa)
- RpiB, Ribose 5-phosphate isomerase B (COG0698; EC 5.3.1.6): FB03_RS00270 (WP_026428484.1, 148 aa)
- TktA, Transketolase (COG0021; EC 2.2.1.1): FB03_RS02040 (WP_026429340.1, 693 aa)
- TalB, Transaldolase (COG0176; EC 2.2.1.2): FB03_RS08590 (WP_035277135.1, 366 aa)
Not found in this genome: RpiA (COG0120)
